One subsystem of EMBL GEMs Salsuginibacillus kocurii DSM 18087, a genome-scale metabolic model of Salsuginibacillus kocurii DSM 18087: 3 reactions and 4 genes.
The model file names no subsystems; reactions are grouped by the subsystem or pathway that their identifiers have in BiGG, VMH, KEGG or MetaCyc, so a group may be only a fragment of its pathway.

1. Fatty acid  CoA ligase  hexadecanoate, EC 6.2.1.3
   ATP + CoA + Hexadecanoate (n-C16:0) => AMP + Palmitoyl-CoA (n-C16:0CoA) + Diphosphate  (cytosol)
   Genes: WP_018921670.1 or WP_018923968.1 or WP_018924945.1 or WP_026286248.1

2. Fatty acid  CoA ligase  hexadecenoate
   ATP + CoA + Hexadecenoate (n-C16:1) => AMP + Hexadecenoyl-CoA (n-C16:1CoA) + Diphosphate  (cytosol)
   Genes: WP_018921670.1 or WP_018923968.1 or WP_018924945.1 or WP_026286248.1

3. Fatty acid  CoA ligase  octadecenoate
   ATP + CoA + Octadecenoate (n-C18:1) => AMP + Octadecenoyl-CoA (n-C18:1CoA) + Diphosphate  (cytosol)
   Genes: WP_018921670.1 or WP_018923968.1 or WP_018924945.1 or WP_026286248.1

Subsystem: Fatty acid activation